Purine biosynthesis in Spiribacter salinus M19-40

Genome GCF_000319575.2 (Gammaproteobacteria); 16 of 20 orthologous groups present.

- PurF, Glutamine phosphoribosylpyrophosphate amidotransferase (COG0034; EC 2.4.2.14): SPISAL_RS06520 (WP_016353686.1, 502 aa)
- PurD, Phosphoribosylamine-glycine ligase (COG0151; EC 6.3.4.13): SPISAL_RS07910 (WP_016353950.1, 432 aa)
- PurN, Folate-dependent phosphoribosylglycinamide formyltransferase (COG0299; EC 2.1.2.2): SPISAL_RS02525 (WP_016352907.1, 220 aa)
- PurU, Formyltetrahydrofolate hydrolase (COG0788; EC 3.5.1.10): SPISAL_RS02320 (WP_144060368.1, 289 aa)
- PurL1, Phosphoribosylformylglycinamidine (FGAM) synthase, synthetase domain (COG0046; EC 6.3.5.3): SPISAL_RS02200 (WP_245539903.1, 1297 aa)
- PurL2, Phosphoribosylformylglycinamidine (FGAM) synthase, glutamine amidotransferase domain (COG0047; EC 6.3.5.3): SPISAL_RS02200 (WP_245539903.1, 1297 aa)
- PurM, Phosphoribosylaminoimidazole (AIR) synthetase (COG0150; EC 6.3.3.1): SPISAL_RS02530 (WP_016352908.1, 351 aa)
- PurK, Phosphoribosylaminoimidazole carboxylase (NCAIR synthetase) (COG0026; EC 6.3.4.18): SPISAL_RS01130 (WP_016352633.1, 380 aa)
- PurE, Phosphoribosylcarboxyaminoimidazole (NCAIR) mutase (COG0041; EC 5.4.99.18): SPISAL_RS01125 (WP_016352632.1, 163 aa)
- PurC, Phosphoribosylaminoimidazole-succinocarboxamide (SAICAR) synthase (COG0152; EC 6.3.2.6): SPISAL_RS01685 (WP_144060359.1, 300 aa)
- PurB, Adenylosuccinate lyase (COG0015; EC 4.3.2.2): SPISAL_RS04015 (WP_016353189.1, 460 aa)
- PurH, Phosphoribosylaminoimidazolecarboxamide formyltransferase (AICAR transformylase) (COG0138; EC 2.1.2.3): SPISAL_RS07915 (WP_016353951.1, 525 aa)
- PurA, Adenylosuccinate synthase (COG0104; EC 6.3.4.4): SPISAL_RS02750 (WP_016352952.1, 431 aa)
- GuaB, IMP dehydrogenase/GMP reductase (COG0516; EC 1.1.1.205): SPISAL_RS05550 (WP_016353492.1, 488 aa)
- GuaA1, GMP synthase, glutamine amidotransferase domain (COG0518; EC 6.3.5.2): SPISAL_RS03650 (WP_016353117.1, 247 aa), SPISAL_RS05545 (WP_016353491.1, 527 aa)
- GuaA2, GMP synthase, PP-ATPase domain/subunit (COG0519; EC 6.3.5.2): SPISAL_RS05545 (WP_016353491.1, 527 aa)
Not found in this genome: PurT (COG0027), PurS (COG1828), PurP (COG1759), PurO (COG3363)
